# Terpenoid backbone biosynthesis - Candidatus Bathyarchaeota archaeon BA2
KEGG pathway barb00900
Organism: Candidatus Bathyarchaeota archaeon BA2 (Prokaryotes > Archaea > Bathyarchaeota > unclassified Bathyarchaeota)
Genes are placed on KEGG's reference pathway by orthology. The organism may not use every step.
Only part of this genome's gene assignments is listed here.
Class: Metabolism > Metabolism of terpenoids and polyketides

Terpenoids, also known as isoprenoids, are a large class of natural products consisting of isoprene (C5) units. There are two biosynthetic pathways, the mevalonate pathway and the non-mevalonate pathway or the MEP/DOXP pathway, for the terpenoid building blocks: isopentenyl diphosphate (IPP) and dimethylallyl diphosphate (DMAPP). The action of prenyltransferases then generates higher-order building blocks: geranyl diphosphate (GPP), farsenyl diphosphate (FPP), and geranylgeranyl diphosphate (GGPP), which are the precursors of monoterpenoids (C10), sesquiterpenoids (C15), and diterpenoids (C20), respectively. Condensation of these building blocks gives rise to the precursors of sterols (C30) and carotenoids (C40). The MEP/DOXP pathway is absent in higher animals and fungi, but in green plants the MEP/DOXP and mevalonate pathways co-exist in separate cellular compartments. The MEP/DOXP pathway, operating in the plastids, is responsible for the formation of essential oil monoterpenes and linalyl acetate, some sesquiterpenes, diterpenes, and carotenoids and phytol. The mevalonate pathway, operating in the cytosol, gives rise to triterpenes, sterols, and most sesquiterpenes.

C10-C20 isoprenoid biosynthesis, bacteria (module M00364, complete in this genome)
1) Dimethylallyl diphosphate + Isopentenyl diphosphate => Geranyl diphosphate. Dimethylallyl diphosphate + Isopentenyl diphosphate <=> Diphosphate + Geranyl diphosphate (R01658, EC 2.5.1.1). Catalysed by geranylgeranyl diphosphate synthase, type I: idsA_1 (AOA66_1066), gds (AOA66_1672); geranylgeranyl diphosphate synthase, type II: idsA_2 (AOA66_1674).
2) Geranyl diphosphate + Isopentenyl diphosphate => trans,trans-Farnesyl diphosphate. Geranyl diphosphate + Isopentenyl diphosphate <=> Diphosphate + trans,trans-Farnesyl diphosphate (R02003, EC 2.5.1.10). Catalysed by geranylgeranyl diphosphate synthase, type I: idsA_1, gds; geranylgeranyl diphosphate synthase, type II: idsA_2.
3) trans,trans-Farnesyl diphosphate + Isopentenyl diphosphate => Geranylgeranyl diphosphate. trans,trans-Farnesyl diphosphate + Isopentenyl diphosphate <=> Diphosphate + Geranylgeranyl diphosphate (R02061, EC 2.5.1.29). Catalysed by geranylgeranyl diphosphate synthase, type I: idsA_1, gds; geranylgeranyl diphosphate synthase, type II: idsA_2.

C5 isoprenoid biosynthesis, mevalonate pathway, archaea (module M00849, partly present)
1) Acetyl-CoA <=> Acetoacetyl-CoA. 2 Acetyl-CoA <=> CoA + Acetoacetyl-CoA (R00238, EC 2.3.1.9). Catalysed by acetyl-CoA C-acetyltransferase: AOA66_0391.
2) Acetoacetyl-CoA + Acetyl-CoA => (S)-3-Hydroxy-3-methylglutaryl-CoA. Reaction R01978.
3) (S)-3-Hydroxy-3-methylglutaryl-CoA <=> (R)-Mevalonate. (R)-Mevalonate + CoA + 2 NAD+ <=> (S)-3-Hydroxy-3-methylglutaryl-CoA + 2 NADH + 2 H+ (R02081, EC 1.1.1.88). Catalysed by hydroxymethylglutaryl-CoA reductase: hmgA (AOA66_0364).
4) (R)-Mevalonate => (R)-5-Phosphomevalonate. ATP + (R)-Mevalonate <=> ADP + (R)-5-Phosphomevalonate (R02245, EC 2.7.1.36). Catalysed by mevalonate kinase: mvk (AOA66_1069).
5) (R)-5-Phosphomevalonate => trans-Anhydromevalonate 5-phosphate. (R)-5-Phosphomevalonate <=> trans-Anhydromevalonate 5-phosphate + H2O (R12894, EC 4.2.1.182). Catalysed by phosphomecalonate degydratase small subunit: AOA66_0499.
6) trans-Anhydromevalonate 5-phosphate => Isopentenyl phosphate. trans-Anhydromevalonate 5-phosphate <=> Isopentenyl phosphate + CO2 (R12895, EC 4.1.1.126). Catalysed by anhydromevalonate phosphate decarboxylase: AOA66_1340.
7) From the product of step 3: (R)-Mevalonate => (R)-Mevalonate 3-phosphate. Reaction R10779.
8) (R)-Mevalonate 3-phosphate => (R)-Mevalonate 3,5-bisphosphate. Reaction R10780.
9) (R)-Mevalonate 3,5-bisphosphate => Isopentenyl phosphate. Reaction R10781.
10) Isopentenyl phosphate => Isopentenyl diphosphate. ATP + Isopentenyl phosphate <=> ADP + Isopentenyl diphosphate (R10093, EC 2.7.4.26). Catalysed by isopentenyl phosphate kinase: AOA66_1068.
11) Isopentenyl diphosphate <=> Dimethylallyl diphosphate (R01123, EC 5.3.3.2). Catalysed by isopentenyl-diphosphate Delta-isomerase: fni (AOA66_1067).

Further reactions
- Geranylgeranyl diphosphate => tritrans,heptacis-Undecaprenyl diphosphate. Geranylgeranyl diphosphate + 7 Isopentenyl diphosphate <=> 7 Diphosphate + tritrans,heptacis-Undecaprenyl diphosphate (R09730, EC 2.5.1.89). Catalysed by tritrans,polycis-undecaprenyl-diphosphate synthase [geranylgeranyl-diphosphate specific]: uppS (AOA66_0322).

Modules complete in this genome
- C10-C20 isoprenoid biosynthesis, bacteria (M00364)
- C10-C20 isoprenoid biosynthesis, archaea (M00365)
